Chorismate biosynthesis in Helicobacter ganmani

Class: Metabolic intermediate biosynthesis. Proteins placed by automatic annotation (unreviewed entries).

Sub-pathway: chorismate from D-erythrose 4-phosphate and phosphoenolpyruvate
Step 2 of 7: 3-dehydroquinate synthase (EC 4.2.3.4). Genes: aroB (CQA43_00285, A0A3D8II20)
  7-phospho-2-dehydro-3-deoxy-D-arabino-heptonate = 3-dehydroquinate + phosphate [RHEA:21968]
Step 3 of 7: 3-dehydroquinate dehydratase (EC 4.2.1.10). Genes: aroQ (CQA43_04495, A0A3D8IES4)
  3-dehydroquinate = 3-dehydroshikimate + H2O [RHEA:21096]
Step 5 of 7: shikimate kinase (EC 2.7.1.71). Genes: aroK (CQA43_06935, A0A3D8ICQ8)
  shikimate + ATP = 3-phosphoshikimate + ADP + H(+) [RHEA:13121]
Step 6 of 7: 3-phosphoshikimate 1-carboxyvinyltransferase (EC 2.5.1.19). Genes: aroA (CQA43_01450, A0A3D8IHT5)
  3-phosphoshikimate + phosphoenolpyruvate = 5-O-(1-carboxyvinyl)-3-phosphoshikimate + phosphate [RHEA:21256]
Step 7 of 7: chorismate synthase (EC 4.2.3.5). Genes: aroC (CQA43_01315, A0A3D8IGY0)
  5-O-(1-carboxyvinyl)-3-phosphoshikimate = chorismate + phosphate [RHEA:21020]
